L-phenylalanine biosynthesis in Azospirillum lipoferum

Class: Amino-acid biosynthesis. Proteins placed by automatic annotation (unreviewed entries).

Sub-pathway: phenylpyruvate from prephenate
Step 1 of 1: prephenate dehydratase (EC 4.2.1.51). Genes: FZ942_02100 (A0A5A9GU49)
  prephenate + H(+) = 3-phenylpyruvate + CO2 + H2O [RHEA:21648]
